# Pentose and glucuronate interconversions - Limnochorda pilosa
KEGG pathway lpil00040
Organism: Limnochorda pilosa (Prokaryotes > Bacteria > other Bacillota > Limnochorda)
Genes are placed on KEGG's reference pathway by orthology. The organism may not use every step.
Class: Metabolism > Carbohydrate metabolism

## Reactions
* UDP-glucose <=> UDP-glucuronate. UDP-glucose + H2O + 2 NAD+ <=> UDP-glucuronate + 2 NADH + 2 H+ (R00286, EC 1.1.1.22). Catalysed by UDPglucose 6-dehydrogenase: LIP_2000.
* Xylitol <=> D-Xylulose. Xylitol + NAD+ <=> D-Xylulose + NADH + H+ (R01896, EC 1.1.1.14). Catalysed by L-iditol 2-dehydrogenase: LIP_2200, LIP_2139.
* D-Xylulose <=> D-Xylulose 5-phosphate. ATP + D-Xylulose <=> ADP + D-Xylulose 5-phosphate (R01639, EC 2.7.1.17). Catalysed by xylulokinase: LIP_2119.
* L-Xylulose <=> L-Xylulose 1-phosphate. ATP + L-Xylulose <=> ADP + L-Xylulose 1-phosphate (R01902, EC 2.7.1.5). Catalysed by rhamnulokinase: LIP_0552.
* L-Xylulose <=> L-Lyxose (R01906, EC 5.3.1.-). Catalysed by L-rhamnose isomerase / sugar isomerase: LIP_0554.
* 2,5-Dioxopentanoate => 2-Oxoglutarate. 2,5-Dioxopentanoate + NAD+ + H2O <=> 2-Oxoglutarate + NADH + H+ (R11768, EC 1.2.1.-). Catalysed by alpha-ketoglutaric semialdehyde dehydrogenase: LIP_1083.
* D-Xylose <=> D-Xylulose (R01432, EC 5.3.1.5). Catalysed by xylose isomerase: LIP_2124.
* 2-Dehydro-3-deoxy-D-gluconate <=> (4S)-4,6-Dihydroxy-2,5-dioxohexanoate. 2-Dehydro-3-deoxy-D-gluconate + NAD+ <=> (4S)-4,6-Dihydroxy-2,5-dioxohexanoate + NADH + H+ (R01542, EC 1.1.1.127). Catalysed by 2-dehydro-3-deoxy-D-gluconate 5-dehydrogenase: LIP_2458.
* D-Ribulose 5-phosphate <=> D-Xylulose 5-phosphate (R01529, EC 5.1.3.1). Catalysed by ribulose-phosphate 3-epimerase: LIP_1601.
* D-Arabinose <=> D-Ribulose (R01577, EC 5.3.1.3). Catalysed by L-fucose/D-arabinose isomerase: LIP_2039.
* D-Ribulose <=> D-Ribulose 5-phosphate. ATP + D-Ribulose <=> ADP + D-Ribulose 5-phosphate (R01526, EC 2.7.1.16). Catalysed by L-ribulokinase: LIP_2114; ribulokinase: LIP_2041.
* D-Ribulose 1-phosphate <=> Glycerone phosphate + Glycolaldehyde (R12696, EC 4.1.2.17). Catalysed by L-fuculose-phosphate aldolase: LIP_1481.
* L-Ribulose <=> L-Ribulose 5-phosphate. ATP + L-Ribulose <=> ADP + L-Ribulose 5-phosphate (R02439, EC 2.7.1.16). Catalysed by L-ribulokinase: LIP_2114; ribulokinase: LIP_2041.
* L-Ribulose 5-phosphate <=> D-Xylulose 5-phosphate (R05850, EC 5.1.3.4). Catalysed by L-ribulose-5-phosphate 4-epimerase: LIP_2111.
